# Multi-process regulation > phosphatidylinositol and inositol phosphate system > degradation > myo-inositol-1-phosphate phosphatase

Organism: Zostera marina
Source: MapMan bin assignment (PLAZA 5.0)

Genes assigned to this bin (2):
- Zosma04g21070
- Zosma06g22670

Identifier: 27.5.2.1
Parent bin: Multi-process regulation > phosphatidylinositol and inositol phosphate system > degradation
